Organism: Zoysia japonica ssp. nagirizaki
Source: MapMan bin assignment (PLAZA 5.0)

Amino acid transporter (8):
Zjn_sc00002.1.g00250.1.am.mk Zjn_sc00127.1.g00340.1.am.mk Zjn_sc00022.1.g04270.1.sm.mk Zjn_sc00071.1.g03010.1.am.mkhc Zjn_sc00214.1.g00120.1.sm.mk Zjn_sc00007.1.g07860.1.sm.mk Zjn_sc00127.1.g00310.1.am.mk Zjn_sc00002.1.g00270.1.sm.mk

Cationic amino acid transporter (9):
Zjn_sc00056.1.g03790.1.am.mk, Zjn_sc00008.1.g07760.1.am.mk, Zjn_sc00028.1.g02170.1.am.mk, Zjn_sc00007.1.g10400.1.sm.mkhc, Zjn_sc00088.1.g01380.1.sm.mk, Zjn_sc00067.1.g01100.1.am.mk, Zjn_sc00065.1.g01300.1.am.mk, Zjn_sc00026.1.g01360.1.sm.mk, Zjn_sc00043.1.g03810.1.am.mk

Gamma-aminobutyric acid transporter (6):
Zjn_sc00036.1.g02810.1.am.mk, Zjn_sc00058.1.g02310.1.sm.mkhc, Zjn_sc00009.1.g01230.1.sm.mkhc, Zjn_sc00037.1.g00590.1.sm.mkhc, Zjn_sc00009.1.g01240.1.sm.mk, Zjn_sc00028.1.g03090.1.am.mk

MapMan bin: Solute transport > carrier-mediated transport > APC superfamily > APC family
Identifier: 24.2.3.5
Parent bin: Solute transport > carrier-mediated transport > APC superfamily
Child terms with annotated genes: Solute transport > carrier-mediated transport > APC superfamily > APC family > amino acid transporter (LAT) (8); Solute transport > carrier-mediated transport > APC superfamily > APC family > cationic amino acid transporter (CAT) (9); Solute transport > carrier-mediated transport > APC superfamily > APC family > gamma-aminobutyric acid transporter (GABP) (6)
